# Chromatin organisation > post-translational histone modification > histone lysine methylation > class-III histone methyltransferase (Trithorax)

Organism: Gossypium hirsutum
Source: MapMan bin assignment (PLAZA 5.0)

Genes assigned to this bin (15):
Gohir.A01G013300, Gohir.A02G087001, Gohir.A03G162950, Gohir.A05G414100, Gohir.A09G129800, Gohir.A12G112000, Gohir.A12G250500, Gohir.D01G014600, Gohir.D02G101700, Gohir.D02G186400, Gohir.D04G002000, Gohir.D09G125800, Gohir.D12G115600, Gohir.D12G251300, Gohir.D13G076800

Identifier: 12.3.3.4
Parent bin: Chromatin organisation > post-translational histone modification > histone lysine methylation
